Organism: Brassica rapa
Source: MapMan bin assignment (PLAZA 5.0)

Bifunctional molybdopterin adenylyltransferase and molybdenumtransferase (1):
BraA03t10351Z

MapMan bin: Coenzyme metabolism > molybdenum cofactor biosynthesis > molybdenum ion insertion
Identifier: 7.1.3
Parent bin: Coenzyme metabolism > molybdenum cofactor biosynthesis
Child terms with annotated genes: Coenzyme metabolism > molybdenum cofactor biosynthesis > molybdenum ion insertion > bifunctional molybdopterin adenylyltransferase and molybdenumtransferase (CNX1) (1)
